Organism: Panicum hallii
Source: MapMan bin assignment (PLAZA 5.0)

Genes assigned to this bin (1):
- Pahal.1G312000

MapMan bin: Protein modification > lipidation > glycophosphatidylinositol (GPI) anchor addition > GPI pre-assembly > GPI N-acetylglucosamine transferase complex > component PIG-C
Identifier: 18.3.4.1.1.2
Parent bin: Protein modification > lipidation > glycophosphatidylinositol (GPI) anchor addition > GPI pre-assembly > GPI N-acetylglucosamine transferase complex
